Organism: Flavobacterium fluviale. Proteins placed by automatic annotation (unreviewed entries).

Sub-pathway: XMP from IMP
Step 1 of 1: IMP dehydrogenase (EC 1.1.1.205). Genes: guaB (HYN86_10385, A0A344LST7)
  IMP + NAD(+) + H2O = XMP + NADH + H(+) [RHEA:11708]

Pathway: XMP biosynthesis via de novo pathway (purine metabolism) in Flavobacterium fluviale.
